IMP biosynthesis via salvage pathway in Hymenobacter gummosus

Class: Purine metabolism. Proteins placed by automatic annotation (unreviewed entries).

Sub-pathway: IMP from hypoxanthine
Step 1 of 1: hypoxanthine phosphoribosyltransferase (EC 2.4.2.8). Genes: hpt (EJV47_08165, A0A3S0JHX9)
  IMP + diphosphate = hypoxanthine + 5-phospho-alpha-D-ribose 1-diphosphate [RHEA:17973]
  GMP + diphosphate = guanine + 5-phospho-alpha-D-ribose 1-diphosphate [RHEA:25424]
